# Zpz_sc00792.1.g00060.1.sm.mk targets (part 2 of 3)

Organism: Zoysia pacifica
Source: PlantRegMap
Method: promoter motif matches that lie in conserved elements or pass the FunTFBS conservation filter

Targets with a motif in a conserved element, continued:
Zpz_sc00278.1.g00170.1.am.mkhc, Zpz_sc00278.1.g00180.1.am.mk, Zpz_sc00278.1.g00320.1.sm.mkhc, Zpz_sc00278.1.g00440.1.am.mkhc, Zpz_sc00280.1.g00040.1.am.mk, Zpz_sc00281.1.g00240.1.am.mk, Zpz_sc00281.1.g00250.1.am.mk, Zpz_sc00281.1.g00290.1.am.mk, Zpz_sc00282.1.g00020.1.sm.mk, Zpz_sc00282.1.g00270.1.am.mk, Zpz_sc00282.1.g00300.1.sm.mkhc, Zpz_sc00286.1.g00390.1.sm.mk, Zpz_sc00286.1.g00400.1.sm.mkhc, Zpz_sc00290.1.g00210.1.sm.mk, Zpz_sc00292.1.g00030.1.sm.mkhc, Zpz_sc00292.1.g00350.1.sm.mk, Zpz_sc00294.1.g00160.1.sm.mk, Zpz_sc00294.1.g00210.1.am.mkhc, Zpz_sc00297.1.g00180.1.am.mk, Zpz_sc00297.1.g00190.1.sm.mk, Zpz_sc00298.1.g00160.1.sm.mkhc, Zpz_sc00298.1.g00200.1.sm.mk, Zpz_sc00298.1.g00240.1.am.mkhc, Zpz_sc00298.1.g00280.1.am.mkhc, Zpz_sc00302.1.g00180.1.sm.mkhc,
Zpz_sc00304.1.g00370.1.am.mk, Zpz_sc00306.1.g00110.1.sm.mk, Zpz_sc00310.1.g00110.1.es.mkhc, Zpz_sc00311.1.g00210.1.sm.mk, Zpz_sc00311.1.g00280.1.am.mk, Zpz_sc00311.1.g00440.1.am.mk, Zpz_sc00313.1.g00110.1.am.mk, Zpz_sc00313.1.g00160.1.sm.mkhc, Zpz_sc00313.1.g00190.1.am.mk, Zpz_sc00313.1.g00220.1.sm.mkhc, Zpz_sc00314.1.g00040.1.sm.mk, Zpz_sc00315.1.g00070.1.sm.mkhc, Zpz_sc00315.1.g00270.1.sm.mkhc, Zpz_sc00315.1.g00360.1.sm.mk, Zpz_sc00315.1.g00370.1.sm.mkhc, Zpz_sc00315.1.g00450.1.sm.mkhc, Zpz_sc00316.1.g00170.1.sm.mkhc, Zpz_sc00318.1.g00080.1.sm.mkhc, Zpz_sc00318.1.g00280.1.sm.mkhc, Zpz_sc00322.1.g00600.1.sm.mk, Zpz_sc00327.1.g00040.1.sm.mk, Zpz_sc00327.1.g00180.1.sm.mkhc, Zpz_sc00328.1.g00070.1.sm.mk, Zpz_sc00328.1.g00140.1.sm.mk, Zpz_sc00328.1.g00150.1.am.mk,
Zpz_sc00329.1.g00150.1.am.mk, Zpz_sc00336.1.g00070.1.sm.mkhc, Zpz_sc00336.1.g00440.1.sm.mkhc, Zpz_sc00337.1.g00320.1.sm.mk, Zpz_sc00338.1.g00170.1.sm.mkhc, Zpz_sc00339.1.g00110.1.sm.mkhc, Zpz_sc00339.1.g00120.1.sm.mkhc, Zpz_sc00339.1.g00350.1.am.mk, Zpz_sc00341.1.g00170.1.sm.mkhc, Zpz_sc00341.1.g00380.1.am.mkhc, Zpz_sc00342.1.g00030.1.sm.mk, Zpz_sc00344.1.g00150.1.sm.mk, Zpz_sc00344.1.g00220.1.sm.mkhc, Zpz_sc00344.1.g00360.1.am.mk, Zpz_sc00346.1.g00130.1.sm.mk, Zpz_sc00346.1.g00140.1.sm.mk, Zpz_sc00346.1.g00330.1.sm.mkhc, Zpz_sc00346.1.g00340.1.sm.mk, Zpz_sc00346.1.g00350.1.sm.mk, Zpz_sc00347.1.g00270.1.am.mk, Zpz_sc00347.1.g00290.1.sm.mkhc, Zpz_sc00349.1.g00180.1.am.mk, Zpz_sc00350.1.g00140.1.sm.mkhc, Zpz_sc00350.1.g00370.1.sm.mkhc, Zpz_sc00351.1.g00260.1.sm.mk,
Zpz_sc00351.1.g00290.1.sm.mk, Zpz_sc00356.1.g00350.1.sm.mkhc, Zpz_sc00357.1.g00170.1.sm.mk, Zpz_sc00357.1.g00350.1.sm.mkhc, Zpz_sc00358.1.g00100.1.sm.mkhc, Zpz_sc00358.1.g00440.1.sm.mkhc, Zpz_sc00361.1.g00050.1.am.mk, Zpz_sc00361.1.g00060.1.sm.mk, Zpz_sc00362.1.g00020.1.am.mk, Zpz_sc00363.1.g00060.1.sm.mkhc, Zpz_sc00363.1.g00400.1.am.mkhc, Zpz_sc00364.1.g00170.1.sm.mkhc, Zpz_sc00365.1.g00030.1.sm.mkhc, Zpz_sc00365.1.g00180.1.sm.mkhc, Zpz_sc00365.1.g00260.1.sm.mk, Zpz_sc00367.1.g00020.1.sm.mkhc, Zpz_sc00367.1.g00030.1.am.mk, Zpz_sc00367.1.g00130.1.sm.mkhc, Zpz_sc00368.1.g00010.1.am.mk, Zpz_sc00370.1.g00240.1.am.mk, Zpz_sc00370.1.g00250.1.am.mk, Zpz_sc00371.1.g00090.1.sm.mkhc, Zpz_sc00371.1.g00400.1.sm.mkhc, Zpz_sc00371.1.g00410.1.sm.mkhc, Zpz_sc00371.1.g00420.1.sm.mk,
Zpz_sc00372.1.g00030.1.sm.mkhc, Zpz_sc00372.1.g00180.1.sm.mkhc, Zpz_sc00372.1.g00190.1.sm.mkhc, Zpz_sc00373.1.g00080.1.sm.mkhc, Zpz_sc00373.1.g00130.1.sm.mk, Zpz_sc00374.1.g00160.1.am.mkhc, Zpz_sc00374.1.g00260.1.am.mk, Zpz_sc00375.1.g00150.1.sm.mkhc, Zpz_sc00375.1.g00430.1.sm.mkhc, Zpz_sc00376.1.g00130.1.am.mkhc, Zpz_sc00377.1.g00280.1.sm.mkhc, Zpz_sc00378.1.g00140.1.am.mk, Zpz_sc00379.1.g00100.1.am.mk, Zpz_sc00379.1.g00170.1.am.mk, Zpz_sc00381.1.g00180.1.sm.mkhc, Zpz_sc00381.1.g00220.1.sm.mkhc, Zpz_sc00382.1.g00050.1.sm.mkhc, Zpz_sc00382.1.g00070.1.sm.mkhc, Zpz_sc00382.1.g00280.1.sm.mkhc, Zpz_sc00385.1.g00030.1.sm.mkhc, Zpz_sc00385.1.g00180.1.sm.mk, Zpz_sc00385.1.g00310.1.sm.mkhc, Zpz_sc00389.1.g00380.1.am.mkhc, Zpz_sc00390.1.g00180.1.sm.mkhc, Zpz_sc00390.1.g00190.1.sm.mkhc,
Zpz_sc00391.1.g00160.1.sm.mk, Zpz_sc00391.1.g00240.1.sm.mkhc, Zpz_sc00393.1.g00040.1.sm.mkhc, Zpz_sc00393.1.g00090.1.am.mkhc, Zpz_sc00393.1.g00100.1.sm.mk, Zpz_sc00394.1.g00190.1.sm.mkhc, Zpz_sc00399.1.g00200.1.am.mk, Zpz_sc00401.1.g00180.1.sm.mk, Zpz_sc00403.1.g00020.1.sm.mkhc, Zpz_sc00403.1.g00100.1.sm.mk, Zpz_sc00405.1.g00260.1.am.mk, Zpz_sc00406.1.g00170.1.sm.mk, Zpz_sc00406.1.g00250.1.sm.mk, Zpz_sc00406.1.g00260.1.sm.mk, Zpz_sc00406.1.g00440.1.sm.mkhc, Zpz_sc00407.1.g00070.1.am.mk, Zpz_sc00410.1.g00300.1.am.mk, Zpz_sc00411.1.g00070.1.am.mkhc, Zpz_sc00411.1.g00230.1.sm.mkhc, Zpz_sc00412.1.g00070.1.sm.mkhc, Zpz_sc00412.1.g00090.1.sm.mk, Zpz_sc00414.1.g00140.1.sm.mk, Zpz_sc00414.1.g00150.1.sm.mk, Zpz_sc00414.1.g00370.1.am.mk, Zpz_sc00416.1.g00010.1.sm.mk,
Zpz_sc00418.1.g00010.1.am.mk, Zpz_sc00418.1.g00040.1.sm.mkhc, Zpz_sc00418.1.g00180.1.sm.mk, Zpz_sc00419.1.g00210.1.sm.mk, Zpz_sc00419.1.g00220.1.am.mk, Zpz_sc00420.1.g00010.1.sm.mkhc, Zpz_sc00420.1.g00180.1.sm.mk, Zpz_sc00421.1.g00180.1.am.mk, Zpz_sc00425.1.g00250.1.sm.mk, Zpz_sc00426.1.g00300.1.am.mkhc, Zpz_sc00426.1.g00330.1.sm.mk, Zpz_sc00426.1.g00340.1.am.mk, Zpz_sc00428.1.g00050.1.sm.mkhc, Zpz_sc00428.1.g00060.1.am.mk, Zpz_sc00429.1.g00320.1.sm.mkhc, Zpz_sc00434.1.g00080.1.sm.mkhc, Zpz_sc00435.1.g00150.1.am.mkhc, Zpz_sc00435.1.g00180.1.am.mk, Zpz_sc00435.1.g00190.1.sm.mkhc, Zpz_sc00435.1.g00250.1.sm.mk, Zpz_sc00435.1.g00380.1.sm.mkhc, Zpz_sc00435.1.g00390.1.sm.mkhc, Zpz_sc00435.1.g00400.1.sm.mkhc, Zpz_sc00435.1.g00430.1.sm.mkhc, Zpz_sc00437.1.g00230.1.sm.mk,
Zpz_sc00438.1.g00270.1.am.mkhc, Zpz_sc00438.1.g00330.1.sm.mk, Zpz_sc00441.1.g00180.1.sm.mkhc, Zpz_sc00443.1.g00230.1.sm.mkhc, Zpz_sc00443.1.g00310.1.sm.mkhc, Zpz_sc00445.1.g00200.1.sm.mkhc, Zpz_sc00446.1.g00120.1.am.mk, Zpz_sc00446.1.g00130.1.sm.mkhc, Zpz_sc00448.1.g00220.1.sm.mk, Zpz_sc00452.1.g00290.1.sm.mk, Zpz_sc00459.1.g00040.1.sm.mkhc, Zpz_sc00459.1.g00190.1.sm.mkhc, Zpz_sc00459.1.g00360.1.sm.mkhc, Zpz_sc00459.1.g00370.1.am.mkhc, Zpz_sc00461.1.g00090.1.am.mk, Zpz_sc00461.1.g00210.1.am.mkhc, Zpz_sc00461.1.g00240.1.am.mk, Zpz_sc00461.1.g00250.1.am.mkhc, Zpz_sc00461.1.g00300.1.sm.mkhc, Zpz_sc00465.1.g00080.1.sm.mkhc, Zpz_sc00465.1.g00210.1.sm.mkhc, Zpz_sc00467.1.g00060.1.am.mk, Zpz_sc00470.1.g00110.1.sm.mkhc, Zpz_sc00471.1.g00260.1.am.mkhc, Zpz_sc00472.1.g00220.1.am.mk,
Zpz_sc00472.1.g00410.1.sm.mk, Zpz_sc00475.1.g00170.1.sm.mk, Zpz_sc00476.1.g00100.1.sm.mk, Zpz_sc00477.1.g00030.1.am.mkhc, Zpz_sc00482.1.g00040.1.sm.mkhc, Zpz_sc00483.1.g00020.1.sm.mk, Zpz_sc00483.1.g00110.1.sm.mk, Zpz_sc00483.1.g00160.1.sm.mk, Zpz_sc00484.1.g00110.1.sm.mk, Zpz_sc00485.1.g00290.1.sm.mk, Zpz_sc00486.1.g00130.1.sm.mk, Zpz_sc00488.1.g00050.1.sm.mk, Zpz_sc00491.1.g00010.1.am.mk, Zpz_sc00491.1.g00030.1.sm.mkhc, Zpz_sc00491.1.g00300.1.sm.mkhc, Zpz_sc00491.1.g00390.1.sm.mkhc, Zpz_sc00495.1.g00040.1.am.mk, Zpz_sc00495.1.g00050.1.sm.mkhc, Zpz_sc00495.1.g00370.1.am.mk, Zpz_sc00495.1.g00380.1.am.mk, Zpz_sc00496.1.g00190.1.am.mk, Zpz_sc00497.1.g00280.1.sm.mk, Zpz_sc00499.1.g00020.1.sm.mk, Zpz_sc00499.1.g00250.1.am.mkhc, Zpz_sc00501.1.g00100.1.sm.mkhc,
Zpz_sc00506.1.g00080.1.am.mkhc, Zpz_sc00506.1.g00170.1.am.mk, Zpz_sc00508.1.g00020.1.sm.mk, Zpz_sc00514.1.g00100.1.sm.mk, Zpz_sc00515.1.g00140.1.am.mkhc, Zpz_sc00516.1.g00050.1.am.mkhc, Zpz_sc00518.1.g00060.1.sm.mkhc, Zpz_sc00518.1.g00080.1.sm.mkhc, Zpz_sc00518.1.g00130.1.sm.mkhc, Zpz_sc00521.1.g00130.1.sm.mk, Zpz_sc00521.1.g00140.1.sm.mk, Zpz_sc00521.1.g00250.1.am.mk, Zpz_sc00521.1.g00400.1.sm.mk, Zpz_sc00522.1.g00030.1.sm.mkhc, Zpz_sc00522.1.g00170.1.sm.mk, Zpz_sc00522.1.g00300.1.sm.mkhc, Zpz_sc00523.1.g00290.1.sm.mkhc, Zpz_sc00524.1.g00140.1.am.mkhc, Zpz_sc00524.1.g00160.1.sm.mk, Zpz_sc00524.1.g00190.1.sm.mkhc, Zpz_sc00525.1.g00100.1.sm.mkhc, Zpz_sc00526.1.g00060.1.sm.mkhc, Zpz_sc00526.1.g00310.1.am.mk, Zpz_sc00528.1.g00080.1.am.mk, Zpz_sc00529.1.g00120.1.am.mkhc,
Zpz_sc00529.1.g00190.1.sm.mkhc, Zpz_sc00530.1.g00010.1.sm.mkhc, Zpz_sc00530.1.g00180.1.sm.mk, Zpz_sc00530.1.g00270.1.am.mkhc, Zpz_sc00530.1.g00310.1.sm.mkhc, Zpz_sc00530.1.g00330.1.sm.mkhc, Zpz_sc00532.1.g00400.1.sm.mk, Zpz_sc00533.1.g00110.1.am.mk, Zpz_sc00533.1.g00240.1.sm.mkhc, Zpz_sc00534.1.g00210.1.sm.mk, Zpz_sc00535.1.g00190.1.sm.mkhc, Zpz_sc00537.1.g00140.1.sm.mkhc, Zpz_sc00537.1.g00180.1.sm.mkhc, Zpz_sc00538.1.g00110.1.sm.mk, Zpz_sc00539.1.g00010.1.sm.mk, Zpz_sc00539.1.g00030.1.am.mk, Zpz_sc00539.1.g00090.1.sm.mkhc, Zpz_sc00543.1.g00050.1.sm.mkhc, Zpz_sc00543.1.g00130.1.am.mk, Zpz_sc00544.1.g00100.1.sm.mkhc, Zpz_sc00546.1.g00020.1.am.mk, Zpz_sc00546.1.g00300.1.sm.mkhc, Zpz_sc00546.1.g00310.1.sm.mk, Zpz_sc00547.1.g00020.1.am.mk, Zpz_sc00547.1.g00070.1.sm.mkhc,
Zpz_sc00548.1.g00060.1.sm.mkhc, Zpz_sc00550.1.g00200.1.sm.mkhc, Zpz_sc00550.1.g00220.1.am.mkhc, Zpz_sc00550.1.g00370.1.sm.mk, Zpz_sc00550.1.g00380.1.am.mkhc, Zpz_sc00553.1.g00120.1.am.mk, Zpz_sc00553.1.g00130.1.am.mk, Zpz_sc00553.1.g00150.1.am.mk, Zpz_sc00553.1.g00250.1.sm.mk, Zpz_sc00554.1.g00280.1.am.mk, Zpz_sc00556.1.g00050.1.sm.mkhc, Zpz_sc00556.1.g00190.1.sm.mkhc, Zpz_sc00556.1.g00300.1.am.mk, Zpz_sc00559.1.g00180.1.sm.mkhc, Zpz_sc00559.1.g00190.1.sm.mkhc, Zpz_sc00559.1.g00270.1.am.mk, Zpz_sc00561.1.g00020.1.am.mk, Zpz_sc00562.1.g00280.1.sm.mkhc, Zpz_sc00563.1.g00170.1.am.mk, Zpz_sc00563.1.g00180.1.sm.mkhc, Zpz_sc00563.1.g00190.1.sm.mkhc, Zpz_sc00563.1.g00260.1.am.mk, Zpz_sc00563.1.g00270.1.am.mk, Zpz_sc00563.1.g00300.1.sm.mkhc, Zpz_sc00565.1.g00190.1.sm.mkhc,
Zpz_sc00565.1.g00200.1.am.mk, Zpz_sc00567.1.g00140.1.sm.mkhc, Zpz_sc00569.1.g00060.1.am.mk, Zpz_sc00569.1.g00350.1.am.mk, Zpz_sc00578.1.g00020.1.sm.mk, Zpz_sc00579.1.g00340.1.am.mk, Zpz_sc00581.1.g00190.1.am.mk, Zpz_sc00586.1.g00020.1.sm.mkhc, Zpz_sc00586.1.g00070.1.sm.mkhc, Zpz_sc00586.1.g00130.1.am.mk, Zpz_sc00586.1.g00150.1.am.mkhc, Zpz_sc00586.1.g00290.1.am.mk, Zpz_sc00587.1.g00130.1.sm.mkhc, Zpz_sc00588.1.g00130.1.am.mk, Zpz_sc00588.1.g00160.1.sm.mkhc, Zpz_sc00588.1.g00370.1.sm.mkhc, Zpz_sc00590.1.g00160.1.am.mkhc, Zpz_sc00591.1.g00020.1.sm.mkhc, Zpz_sc00592.1.g00080.1.sm.mkhc, Zpz_sc00592.1.g00140.1.am.mk, Zpz_sc00592.1.g00150.1.sm.mkhc, Zpz_sc00593.1.g00110.1.am.mk, Zpz_sc00595.1.g00090.1.sm.mkhc, Zpz_sc00598.1.g00110.1.sm.mk, Zpz_sc00598.1.g00120.1.sm.mk,
Zpz_sc00598.1.g00130.1.sm.mkhc, Zpz_sc00598.1.g00250.1.sm.mkhc, Zpz_sc00598.1.g00260.1.sm.mk, Zpz_sc00599.1.g00010.1.am.mk, Zpz_sc00606.1.g00150.1.am.mkhc, Zpz_sc00607.1.g00090.1.sm.mkhc, Zpz_sc00607.1.g00330.1.es.mkhc, Zpz_sc00610.1.g00120.1.sm.mk, Zpz_sc00611.1.g00030.1.am.mk, Zpz_sc00614.1.g00250.1.am.mk, Zpz_sc00614.1.g00300.1.sm.mk, Zpz_sc00621.1.g00070.1.sm.mkhc, Zpz_sc00621.1.g00160.1.am.mk, Zpz_sc00621.1.g00170.1.sm.mk, Zpz_sc00621.1.g00310.1.sm.mk, Zpz_sc00622.1.g00090.1.am.mk, Zpz_sc00622.1.g00140.1.sm.mk, Zpz_sc00623.1.g00120.1.es.mkhc, Zpz_sc00628.1.g00120.1.sm.mk, Zpz_sc00631.1.g00260.1.sm.mkhc, Zpz_sc00631.1.g00270.1.es.mkhc, Zpz_sc00632.1.g00040.1.sm.mk, Zpz_sc00633.1.g00230.1.sm.mk, Zpz_sc00635.1.g00050.1.am.mk, Zpz_sc00635.1.g00120.1.sm.mk,
Zpz_sc00635.1.g00280.1.sm.mk, Zpz_sc00636.1.g00060.1.am.mk, Zpz_sc00636.1.g00070.1.sm.mk, Zpz_sc00636.1.g00230.1.am.mkhc, Zpz_sc00636.1.g00240.1.sm.mkhc, Zpz_sc00638.1.g00050.1.sm.mk, Zpz_sc00644.1.g00130.1.am.mkhc, Zpz_sc00644.1.g00140.1.sm.mk, Zpz_sc00644.1.g00150.1.sm.mk, Zpz_sc00644.1.g00200.1.am.mkhc, Zpz_sc00644.1.g00270.1.am.mk, Zpz_sc00645.1.g00050.1.sm.mkhc, Zpz_sc00645.1.g00130.1.am.mk, Zpz_sc00645.1.g00170.1.am.mk, Zpz_sc00645.1.g00180.1.sm.mk, Zpz_sc00647.1.g00090.1.am.mk, Zpz_sc00648.1.g00120.1.am.mk, Zpz_sc00650.1.g00080.1.am.mk, Zpz_sc00650.1.g00100.1.sm.mk, Zpz_sc00650.1.g00110.1.sm.mkhc, Zpz_sc00650.1.g00260.1.sm.mkhc, Zpz_sc00650.1.g00270.1.sm.mk, Zpz_sc00652.1.g00230.1.sm.mkhc, Zpz_sc00652.1.g00300.1.am.mk, Zpz_sc00652.1.g00310.1.sm.mkhc,
Zpz_sc00659.1.g00330.1.am.mk, Zpz_sc00661.1.g00190.1.sm.mkhc, Zpz_sc00661.1.g00240.1.sm.mk, Zpz_sc00665.1.g00290.1.sm.mkhc, Zpz_sc00668.1.g00090.1.sm.mkhc, Zpz_sc00668.1.g00100.1.sm.mkhc, Zpz_sc00669.1.g00030.1.sm.mkhc, Zpz_sc00671.1.g00030.1.am.mk, Zpz_sc00671.1.g00180.1.sm.mkhc, Zpz_sc00671.1.g00220.1.am.mk, Zpz_sc00675.1.g00230.1.sm.mkhc, Zpz_sc00680.1.g00160.1.sm.mkhc, Zpz_sc00687.1.g00310.1.sm.mk, Zpz_sc00688.1.g00160.1.sm.mkhc, Zpz_sc00688.1.g00170.1.sm.mkhc, Zpz_sc00691.1.g00100.1.sm.mkhc, Zpz_sc00692.1.g00030.1.am.mkhc, Zpz_sc00695.1.g00260.1.am.mk, Zpz_sc00697.1.g00110.1.am.mk, Zpz_sc00699.1.g00040.1.am.mk, Zpz_sc00699.1.g00050.1.am.mk, Zpz_sc00699.1.g00200.1.sm.mkhc, Zpz_sc00699.1.g00210.1.am.mkhc, Zpz_sc00699.1.g00370.1.sm.mk, Zpz_sc00699.1.g00390.1.am.mkhc,
Zpz_sc00702.1.g00060.1.am.mk, Zpz_sc00702.1.g00070.1.sm.mkhc, Zpz_sc00702.1.g00090.1.sm.mkhc, Zpz_sc00702.1.g00100.1.am.mk, Zpz_sc00703.1.g00290.1.es.mkhc, Zpz_sc00707.1.g00080.1.sm.mk, Zpz_sc00708.1.g00100.1.sm.mkhc, Zpz_sc00712.1.g00280.1.sm.mk, Zpz_sc00712.1.g00290.1.sm.mkhc, Zpz_sc00713.1.g00220.1.am.mk, Zpz_sc00713.1.g00230.1.am.mk, Zpz_sc00716.1.g00030.1.am.mkhc, Zpz_sc00721.1.g00270.1.sm.mkhc, Zpz_sc00721.1.g00300.1.sm.mk, Zpz_sc00723.1.g00080.1.sm.mk, Zpz_sc00724.1.g00040.1.am.mk, Zpz_sc00724.1.g00050.1.sm.mkhc, Zpz_sc00724.1.g00140.1.sm.mkhc, Zpz_sc00727.1.g00050.1.sm.mk, Zpz_sc00727.1.g00110.1.sm.mkhc, Zpz_sc00727.1.g00120.1.sm.mk, Zpz_sc00730.1.g00090.1.am.mkhc, Zpz_sc00733.1.g00280.1.am.mk, Zpz_sc00734.1.g00120.1.sm.mkhc, Zpz_sc00738.1.g00100.1.sm.mkhc,
Zpz_sc00738.1.g00190.1.am.mk, Zpz_sc00744.1.g00120.1.sm.mkhc, Zpz_sc00745.1.g00230.1.sm.mkhc, Zpz_sc00746.1.g00130.1.sm.mkhc, Zpz_sc00746.1.g00140.1.am.mk, Zpz_sc00753.1.g00020.1.sm.mk, Zpz_sc00756.1.g00030.1.am.mk, Zpz_sc00764.1.g00110.1.sm.mk, Zpz_sc00764.1.g00120.1.am.mk, Zpz_sc00764.1.g00190.1.am.mk, Zpz_sc00768.1.g00010.1.am.mk, Zpz_sc00772.1.g00110.1.am.mk, Zpz_sc00772.1.g00210.1.sm.mkhc, Zpz_sc00773.1.g00150.1.sm.mkhc, Zpz_sc00775.1.g00190.1.sm.mkhc, Zpz_sc00777.1.g00040.1.sm.mkhc, Zpz_sc00779.1.g00090.1.am.mkhc, Zpz_sc00780.1.g00130.1.sm.mkhc, Zpz_sc00782.1.g00050.1.sm.mk, Zpz_sc00782.1.g00190.1.am.mk, Zpz_sc00782.1.g00200.1.am.mk, Zpz_sc00782.1.g00270.1.sm.mkhc, Zpz_sc00782.1.g00290.1.sm.mk, Zpz_sc00783.1.g00190.1.am.mkhc, Zpz_sc00783.1.g00200.1.sm.mk,
Zpz_sc00784.1.g00130.1.sm.mkhc, Zpz_sc00785.1.g00200.1.sm.mkhc, Zpz_sc00785.1.g00210.1.am.mk, Zpz_sc00792.1.g00050.1.am.mk, Zpz_sc00792.1.g00060.1.sm.mk, Zpz_sc00793.1.g00010.1.am.mk, Zpz_sc00793.1.g00030.1.am.mk, Zpz_sc00793.1.g00060.1.sm.mk, Zpz_sc00794.1.g00240.1.sm.mkhc, Zpz_sc00796.1.g00130.1.sm.mkhc, Zpz_sc00797.1.g00100.1.sm.mkhc, Zpz_sc00797.1.g00180.1.am.mk, Zpz_sc00797.1.g00200.1.sm.mkhc, Zpz_sc00798.1.g00210.1.am.mk, Zpz_sc00798.1.g00240.1.sm.mk, Zpz_sc00802.1.g00120.1.sm.mk, Zpz_sc00802.1.g00130.1.sm.mk, Zpz_sc00802.1.g00160.1.am.mkhc, Zpz_sc00803.1.g00180.1.sm.mkhc, Zpz_sc00804.1.g00040.1.sm.mkhc, Zpz_sc00805.1.g00060.1.sm.mkhc, Zpz_sc00805.1.g00070.1.sm.mk, Zpz_sc00808.1.g00080.1.am.mk, Zpz_sc00811.1.g00220.1.sm.mkhc, Zpz_sc00811.1.g00350.1.sm.mkhc,
Zpz_sc00812.1.g00230.1.sm.mk, Zpz_sc00814.1.g00130.1.sm.mkhc, Zpz_sc00816.1.g00060.1.am.mk, Zpz_sc00816.1.g00070.1.sm.mk, Zpz_sc00817.1.g00100.1.sm.mkhc, Zpz_sc00818.1.g00250.1.sm.mkhc, Zpz_sc00821.1.g00060.1.am.mkhc, Zpz_sc00823.1.g00200.1.sm.mk, Zpz_sc00823.1.g00230.1.am.mk, Zpz_sc00829.1.g00130.1.sm.mkhc, Zpz_sc00829.1.g00150.1.sm.mkhc, Zpz_sc00831.1.g00060.1.sm.mkhc, Zpz_sc00834.1.g00090.1.sm.mk, Zpz_sc00834.1.g00170.1.am.mkhc, Zpz_sc00836.1.g00140.1.sm.mkhc, Zpz_sc00838.1.g00020.1.sm.mkhc, Zpz_sc00838.1.g00200.1.sm.mkhc, Zpz_sc00838.1.g00260.1.sm.mkhc, Zpz_sc00838.1.g00310.1.am.mk, Zpz_sc00841.1.g00070.1.sm.mkhc, Zpz_sc00841.1.g00240.1.sm.mkhc, Zpz_sc00842.1.g00060.1.am.mkhc, Zpz_sc00844.1.g00260.1.am.mk, Zpz_sc00847.1.g00050.1.sm.mkhc, Zpz_sc00849.1.g00040.1.sm.mk,
Zpz_sc00854.1.g00350.1.sm.mkhc, Zpz_sc00856.1.g00310.1.sm.mk, Zpz_sc00857.1.g00190.1.sm.mkhc, Zpz_sc00857.1.g00200.1.am.mk, Zpz_sc00857.1.g00300.1.sm.mkhc, Zpz_sc00858.1.g00130.1.sm.mkhc, Zpz_sc00858.1.g00180.1.am.mkhc, Zpz_sc00859.1.g00060.1.sm.mk, Zpz_sc00859.1.g00070.1.sm.mk, Zpz_sc00859.1.g00170.1.sm.mkhc, Zpz_sc00861.1.g00210.1.sm.mkhc, Zpz_sc00865.1.g00090.1.sm.mk, Zpz_sc00865.1.g00100.1.sm.mkhc, Zpz_sc00867.1.g00160.1.sm.mkhc, Zpz_sc00873.1.g00100.1.sm.mk, Zpz_sc00874.1.g00090.1.am.mkhc, Zpz_sc00878.1.g00280.1.es.mkhc, Zpz_sc00879.1.g00060.1.sm.mkhc, Zpz_sc00880.1.g00050.1.sm.mkhc, Zpz_sc00883.1.g00120.1.sm.mk, Zpz_sc00883.1.g00150.1.sm.mk, Zpz_sc00887.1.g00080.1.sm.mkhc, Zpz_sc00889.1.g00050.1.am.mk, Zpz_sc00889.1.g00110.1.sm.mk, Zpz_sc00889.1.g00120.1.am.mk,
Zpz_sc00889.1.g00140.1.sm.mkhc, Zpz_sc00889.1.g00150.1.sm.mkhc, Zpz_sc00889.1.g00260.1.sm.mk, Zpz_sc00889.1.g00300.1.am.mkhc, Zpz_sc00891.1.g00180.1.sm.mk, Zpz_sc00893.1.g00070.1.sm.mk, Zpz_sc00893.1.g00180.1.sm.mk, Zpz_sc00893.1.g00220.1.sm.mk, Zpz_sc00894.1.g00060.1.am.mkhc, Zpz_sc00895.1.g00080.1.sm.mkhc, Zpz_sc00897.1.g00200.1.sm.mkhc, Zpz_sc00897.1.g00210.1.sm.mkhc, Zpz_sc00897.1.g00280.1.sm.mkhc, Zpz_sc00899.1.g00180.1.am.mk, Zpz_sc00900.1.g00030.1.sm.mk, Zpz_sc00900.1.g00040.1.am.mk, Zpz_sc00900.1.g00280.1.am.mkhc, Zpz_sc00904.1.g00100.1.sm.mkhc, Zpz_sc00906.1.g00020.1.sm.mk, Zpz_sc00912.1.g00240.1.sm.mkhc, Zpz_sc00915.1.g00010.1.am.mk, Zpz_sc00915.1.g00210.1.sm.mk, Zpz_sc00916.1.g00040.1.sm.mk, Zpz_sc00918.1.g00090.1.am.mk, Zpz_sc00919.1.g00050.1.sm.mkhc,
Zpz_sc00919.1.g00160.1.am.mk, Zpz_sc00923.1.g00120.1.sm.mkhc, Zpz_sc00923.1.g00190.1.am.mk, Zpz_sc00924.1.g00090.1.sm.mkhc, Zpz_sc00926.1.g00040.1.sm.mkhc, Zpz_sc00926.1.g00100.1.sm.mkhc, Zpz_sc00927.1.g00170.1.sm.mkhc, Zpz_sc00927.1.g00250.1.sm.mk, Zpz_sc00928.1.g00040.1.sm.mkhc, Zpz_sc00932.1.g00080.1.sm.mkhc, Zpz_sc00934.1.g00040.1.sm.mk, Zpz_sc00935.1.g00190.1.sm.mkhc, Zpz_sc00946.1.g00190.1.sm.mkhc, Zpz_sc00947.1.g00040.1.am.mk, Zpz_sc00947.1.g00060.1.sm.mkhc, Zpz_sc00947.1.g00100.1.am.mkhc, Zpz_sc00947.1.g00130.1.am.mk, Zpz_sc00948.1.g00190.1.am.mk, Zpz_sc00956.1.g00100.1.sm.mkhc, Zpz_sc00957.1.g00050.1.am.mk, Zpz_sc00957.1.g00060.1.sm.mk, Zpz_sc00957.1.g00210.1.sm.mkhc, Zpz_sc00962.1.g00100.1.am.mk, Zpz_sc00964.1.g00070.1.am.mk, Zpz_sc00966.1.g00280.1.sm.mkhc,
Zpz_sc00972.1.g00030.1.am.mk, Zpz_sc00976.1.g00090.1.am.mk, Zpz_sc00980.1.g00170.1.sm.mkhc, Zpz_sc00982.1.g00130.1.am.mk, Zpz_sc00986.1.g00210.1.sm.mkhc, Zpz_sc00987.1.g00110.1.sm.mk, Zpz_sc00989.1.g00010.1.am.mk, Zpz_sc00990.1.g00060.1.am.mk, Zpz_sc00998.1.g00080.1.am.mk, Zpz_sc01002.1.g00120.1.sm.mkhc, Zpz_sc01006.1.g00070.1.am.mk, Zpz_sc01007.1.g00050.1.sm.mkhc, Zpz_sc01008.1.g00100.1.am.mk, Zpz_sc01008.1.g00110.1.am.mk, Zpz_sc01008.1.g00120.1.am.mk, Zpz_sc01010.1.g00030.1.am.mk, Zpz_sc01010.1.g00040.1.am.mkhc, Zpz_sc01011.1.g00050.1.am.mk, Zpz_sc01011.1.g00060.1.am.mk, Zpz_sc01013.1.g00120.1.sm.mkhc, Zpz_sc01017.1.g00040.1.am.mk, Zpz_sc01020.1.g00080.1.am.mk, Zpz_sc01021.1.g00040.1.am.mk, Zpz_sc01023.1.g00050.1.sm.mkhc, Zpz_sc01026.1.g00070.1.sm.mkhc,
Zpz_sc01026.1.g00220.1.sm.mkhc, Zpz_sc01027.1.g00060.1.am.mk, Zpz_sc01028.1.g00160.1.sm.mkhc, Zpz_sc01029.1.g00060.1.am.mk, Zpz_sc01032.1.g00030.1.am.mkhc, Zpz_sc01032.1.g00110.1.sm.mkhc, Zpz_sc01034.1.g00110.1.sm.mkhc, Zpz_sc01038.1.g00080.1.sm.mk, Zpz_sc01038.1.g00150.1.sm.mk, Zpz_sc01039.1.g00070.1.sm.mkhc, Zpz_sc01042.1.g00200.1.sm.mkhc, Zpz_sc01042.1.g00260.1.sm.mk, Zpz_sc01042.1.g00270.1.am.mk, Zpz_sc01046.1.g00060.1.sm.mkhc, Zpz_sc01046.1.g00070.1.am.mk, Zpz_sc01050.1.g00020.1.sm.mk, Zpz_sc01051.1.g00140.1.sm.mkhc, Zpz_sc01055.1.g00140.1.sm.mkhc, Zpz_sc01055.1.g00200.1.sm.mkhc, Zpz_sc01057.1.g00100.1.am.mk, Zpz_sc01057.1.g00110.1.am.mk, Zpz_sc01057.1.g00150.1.sm.mk, Zpz_sc01068.1.g00070.1.am.mk, Zpz_sc01070.1.g00120.1.sm.mk, Zpz_sc01070.1.g00130.1.am.mk,
Zpz_sc01070.1.g00140.1.sm.mk, Zpz_sc01070.1.g00170.1.sm.mk, Zpz_sc01074.1.g00010.1.am.mk, Zpz_sc01075.1.g00110.1.sm.mk, Zpz_sc01077.1.g00110.1.sm.mk, Zpz_sc01080.1.g00080.1.sm.mkhc, Zpz_sc01081.1.g00140.1.am.mkhc, Zpz_sc01084.1.g00100.1.sm.mkhc, Zpz_sc01084.1.g00120.1.sm.mkhc, Zpz_sc01086.1.g00100.1.sm.mkhc, Zpz_sc01088.1.g00210.1.sm.mkhc, Zpz_sc01091.1.g00050.1.am.mk, Zpz_sc01092.1.g00170.1.am.mk, Zpz_sc01095.1.g00030.1.sm.mk, Zpz_sc01095.1.g00040.1.am.mk, Zpz_sc01096.1.g00130.1.sm.mk, Zpz_sc01098.1.g00190.1.am.mk, Zpz_sc01098.1.g00200.1.sm.mk, Zpz_sc01101.1.g00210.1.sm.mkhc, Zpz_sc01101.1.g00220.1.sm.mk, Zpz_sc01103.1.g00060.1.sm.mkhc, Zpz_sc01105.1.g00010.1.am.mk, Zpz_sc01105.1.g00020.1.am.mk, Zpz_sc01107.1.g00040.1.sm.mkhc, Zpz_sc01109.1.g00140.1.am.mkhc,
Zpz_sc01109.1.g00150.1.am.mk, Zpz_sc01112.1.g00010.1.am.mk, Zpz_sc01112.1.g00020.1.sm.mk, Zpz_sc01113.1.g00060.1.am.mk, Zpz_sc01115.1.g00100.1.sm.mk, Zpz_sc01119.1.g00010.1.sm.mk, Zpz_sc01119.1.g00030.1.sm.mkhc, Zpz_sc01121.1.g00040.1.am.mk, Zpz_sc01121.1.g00050.1.sm.mk, Zpz_sc01122.1.g00010.1.sm.mkhc, Zpz_sc01122.1.g00060.1.sm.mkhc, Zpz_sc01122.1.g00110.1.sm.mkhc, Zpz_sc01124.1.g00040.1.sm.mk, Zpz_sc01125.1.g00090.1.am.mk, Zpz_sc01129.1.g00140.1.am.mk, Zpz_sc01129.1.g00160.1.am.mk, Zpz_sc01132.1.g00050.1.sm.mk, Zpz_sc01132.1.g00240.1.am.mk, Zpz_sc01134.1.g00090.1.am.mk, Zpz_sc01134.1.g00100.1.am.mk, Zpz_sc01140.1.g00110.1.sm.mkhc, Zpz_sc01146.1.g00220.1.am.mk, Zpz_sc01148.1.g00110.1.am.mkhc, Zpz_sc01148.1.g00140.1.sm.mk, Zpz_sc01149.1.g00040.1.sm.mk,
Zpz_sc01152.1.g00010.1.sm.mkhc, Zpz_sc01154.1.g00020.1.sm.mkhc, Zpz_sc01156.1.g00140.1.am.mkhc, Zpz_sc01160.1.g00200.1.am.mk, Zpz_sc01160.1.g00210.1.am.mk, Zpz_sc01161.1.g00090.1.am.mkhc, Zpz_sc01162.1.g00080.1.sm.mkhc, Zpz_sc01162.1.g00170.1.am.mk, Zpz_sc01163.1.g00100.1.sm.mk, Zpz_sc01163.1.g00140.1.am.mkhc, Zpz_sc01164.1.g00140.1.am.mk, Zpz_sc01164.1.g00150.1.sm.mkhc, Zpz_sc01167.1.g00080.1.sm.mkhc, Zpz_sc01168.1.g00210.1.sm.mkhc, Zpz_sc01176.1.g00130.1.am.mkhc, Zpz_sc01177.1.g00020.1.am.mk, Zpz_sc01188.1.g00170.1.am.mk, Zpz_sc01189.1.g00070.1.sm.mk, Zpz_sc01189.1.g00080.1.sm.mkhc, Zpz_sc01194.1.g00020.1.sm.mk, Zpz_sc01196.1.g00270.1.am.mk, Zpz_sc01197.1.g00090.1.sm.mk, Zpz_sc01200.1.g00100.1.sm.mkhc, Zpz_sc01202.1.g00140.1.am.mkhc, Zpz_sc01202.1.g00150.1.am.mk,
Zpz_sc01203.1.g00100.1.sm.mkhc, Zpz_sc01211.1.g00110.1.sm.mk, Zpz_sc01212.1.g00030.1.sm.mk, Zpz_sc01217.1.g00010.1.sm.mkhc, Zpz_sc01217.1.g00080.1.sm.mkhc, Zpz_sc01221.1.g00080.1.sm.mk, Zpz_sc01221.1.g00100.1.sm.mkhc, Zpz_sc01224.1.g00160.1.am.mk, Zpz_sc01225.1.g00140.1.sm.mkhc, Zpz_sc01229.1.g00050.1.sm.mk, Zpz_sc01230.1.g00190.1.sm.mkhc, Zpz_sc01230.1.g00220.1.am.mkhc, Zpz_sc01230.1.g00240.1.am.mk, Zpz_sc01236.1.g00080.1.am.mk, Zpz_sc01238.1.g00060.1.sm.mkhc, Zpz_sc01239.1.g00080.1.sm.mkhc, Zpz_sc01243.1.g00010.1.am.mk, Zpz_sc01243.1.g00040.1.am.mk, Zpz_sc01243.1.g00090.1.sm.mkhc, Zpz_sc01244.1.g00070.1.am.mk, Zpz_sc01246.1.g00110.1.am.mk, Zpz_sc01246.1.g00120.1.am.mk, Zpz_sc01248.1.g00070.1.sm.mk, Zpz_sc01250.1.g00160.1.am.mk, Zpz_sc01251.1.g00110.1.sm.mkhc,
Zpz_sc01251.1.g00130.1.sm.mkhc, Zpz_sc01251.1.g00140.1.am.mk, Zpz_sc01251.1.g00190.1.sm.mk, Zpz_sc01253.1.g00230.1.sm.mkhc, Zpz_sc01256.1.g00060.1.sm.mkhc, Zpz_sc01257.1.g00040.1.sm.mk, Zpz_sc01263.1.g00070.1.am.mk, Zpz_sc01264.1.g00150.1.sm.mk, Zpz_sc01264.1.g00170.1.sm.mk, Zpz_sc01269.1.g00110.1.am.mk, Zpz_sc01269.1.g00120.1.sm.mkhc, Zpz_sc01272.1.g00100.1.sm.mkhc, Zpz_sc01276.1.g00010.1.am.mk, Zpz_sc01278.1.g00170.1.sm.mk, Zpz_sc01287.1.g00070.1.sm.mk, Zpz_sc01294.1.g00020.1.sm.mk, Zpz_sc01294.1.g00030.1.am.mk, Zpz_sc01294.1.g00130.1.sm.mkhc, Zpz_sc01296.1.g00160.1.sm.mk, Zpz_sc01297.1.g00190.1.sm.mk, Zpz_sc01298.1.g00120.1.sm.mk, Zpz_sc01299.1.g00170.1.sm.mk, Zpz_sc01305.1.g00020.1.es.mkhc, Zpz_sc01308.1.g00020.1.sm.mkhc, Zpz_sc01309.1.g00080.1.sm.mkhc,
Zpz_sc01309.1.g00100.1.am.mk, Zpz_sc01310.1.g00030.1.sm.mkhc, Zpz_sc01310.1.g00100.1.am.mkhc, Zpz_sc01314.1.g00080.1.sm.mk, Zpz_sc01317.1.g00070.1.sm.mk, Zpz_sc01317.1.g00120.1.sm.mkhc, Zpz_sc01322.1.g00080.1.am.mk, Zpz_sc01322.1.g00210.1.am.mk, Zpz_sc01329.1.g00120.1.sm.mkhc, Zpz_sc01329.1.g00130.1.sm.mk, Zpz_sc01333.1.g00130.1.am.mk, Zpz_sc01334.1.g00050.1.am.mk, Zpz_sc01334.1.g00090.1.sm.mkhc, Zpz_sc01336.1.g00020.1.am.mk, Zpz_sc01336.1.g00130.1.sm.mkhc, Zpz_sc01338.1.g00110.1.am.mk, Zpz_sc01341.1.g00090.1.sm.mk, Zpz_sc01346.1.g00030.1.sm.mkhc, Zpz_sc01352.1.g00210.1.am.mk, Zpz_sc01360.1.g00010.1.sm.mkhc, Zpz_sc01360.1.g00040.1.am.mk, Zpz_sc01360.1.g00050.1.am.mkhc, Zpz_sc01365.1.g00060.1.sm.mkhc, Zpz_sc01367.1.g00020.1.am.mkhc, Zpz_sc01369.1.g00070.1.sm.mkhc
